MapMan bin: Coenzyme metabolism > iron-sulfur cluster assembly machinery > plastidial SUF system > assembly phase > SUF-BCD scaffold complex > component SUF-C
Species: Solanum lycopersicum
Database: MapMan bin assignment (MapMan store resource 539)
Identifier: 7.11.1.1.1.2
Parent bin: Coenzyme metabolism > iron-sulfur cluster assembly machinery > plastidial SUF system > assembly phase > SUF-BCD scaffold complex

Genes assigned to this bin (1):
- ABCI6 (ABC transporter I family member 6, chloroplastic)
